L-ascorbate biosynthesis in Streptomyces lasalocidi

Class: Cofactor biosynthesis. Proteins placed by automatic annotation (unreviewed entries).

Other members. Genes: E4U91_26100 (A0A4U5WM39)
